L-leucine degradation I

Organism: Glycine max
Source: SoyCyc table of 20230103 (computationally predicted pathway/genome database)

Identifier: LEU-DEG2-PWY
Pathway class: L-leucine Degradation
Evidence in the reference record: computational

Summary (from the reference record of this pathway):
In plants the branched-chain amino acids, leucine, isoleucine and valine, can be broken down. The end products of the catabolic pathways, acetyl-CoA, propionyl-CoA and acetoacetate, enter the TCA cycle to generate energy. The branched-chain amino acids promote their own degradations, but only during seed germination, senescence, or under sugar starvation. It suggests the degradation pathways provide alternative carbon sources for the plant during severe conditions. In addition, the branched-chain amino acids and their derived alpha-keto acids are cytotoxic. Thus the degradation pathways may be an important detoxification mechanism to prevent their build-up. Degradation of the three branched-chain amino acids shares the same enzymes for the initial steps. All the Arabidopsis enzymes for leucine degradation have been detected in mitochondria [PMID 14764908], suggesting a mitochondrial location of the pathway. A few later step enzymes for isoleucine and valine degradation were not detected in this organelle. Rather, they were found in peroxisomes. It is possible that the degradation of isoleucine and valine spans mitochondria and peroxisomes in Arabidopsis [PMID 14764908]. In some other plants including mung bean and sunflower, isolated peroxisomes can convert labeled branched-chain amino acids to propionyl- and acetyl-CoAs. It indicates peroxisomes could be the sole location of branched-chain amino acid degradation pathways in certain species [PMID 16666252, 16667190].

Steps:
1. L-leucine + 2-oxoglutarate <=> L-glutamate + 4-methyl-2-oxopentanoate (EC 2.6.1.6, 2.6.1.42; BRANCHED-CHAINAMINOTRANSFERLEU-RXN)
   enzyme: leucine transaminase, encoded by Glyma.04G049200, Glyma.02G037600, Glyma.10G156701, Glyma.08G063167, Glyma.08G063300, Glyma.08G063233, Glyma.08G063000, Glyma.01G196300, Glyma.01G027400, Glyma.07G186100, Glyma.07G168700, Glyma.07G186000, Glyma.11G045300, Glyma.06G050100, Glyma.03G240100
2. 4-methyl-2-oxopentanoate + coenzyme A + NAD+ => isovaleryl-CoA + CO2 + NADH (EC 1.2.1.25; 2KETO-4METHYL-PENTANOATE-DEHYDROG-RXN)
   no enzyme is linked to this step in the database
3. isovaleryl-CoA + an oxidized electron-transfer flavoprotein + H+ => 3-methylcrotonyl-CoA + a reduced electron-transfer flavoprotein (EC 1.3.8.4; RXN0-2301)
   enzyme: isovaleryl-CoA dehydrogenase, encoded by Glyma.12G071100, Glyma.11G154423
4. 3-methylcrotonyl-CoA + hydrogen carbonate + ATP => 3-methylglutaconyl-CoA + ADP + phosphate + H+ (EC 6.4.1.4; METHYLCROTONYL-COA-CARBOXYLASE-RXN)
   enzyme: 3-methylcrotonyl-CoA carboxylase, encoded by Glyma.02G131500, Glyma.02G145300, Glyma.10G028700, Glyma.07G213500
5. H2O + 3-methylglutaconyl-CoA => (S)-3-hydroxy-3-methylglutaryl-CoA (EC 4.2.1.18; METHYLGLUTACONYL-COA-HYDRATASE-RXN)
   enzyme: methylglutaconyl-CoA hydratase, encoded by Glyma.17G145600, Glyma.05G063900
6. (S)-3-hydroxy-3-methylglutaryl-CoA => acetoacetate + acetyl-CoA (EC 4.1.3.4; HYDROXYMETHYLGLUTARYL-COA-LYASE-RXN)
   enzyme: hydroxymethylglutaryl-CoA lyase, encoded by Glyma.20G043000, Glyma.02G277900, Glyma.07G235400, Glyma.14G036600, Glyma.19G128600

Genes (28): Glyma.04G049200, Glyma.02G037600, Glyma.10G156701, Glyma.08G063167, Glyma.08G063300, Glyma.08G063233, Glyma.08G063000, Glyma.01G196300, Glyma.01G027400, Glyma.07G186100, Glyma.07G168700, Glyma.07G186000, Glyma.11G045300, Glyma.06G050100, Glyma.03G240100, Glyma.12G071100, Glyma.11G154423, Glyma.02G131500, Glyma.02G145300, Glyma.10G028700, Glyma.07G213500, Glyma.17G145600, Glyma.05G063900, Glyma.20G043000, Glyma.02G277900, Glyma.07G235400, Glyma.14G036600, Glyma.19G128600
